Organism: Woronichinia naegeliana WA131, genome GCA_025370055.1 (Cyanobacteriota); 23 of 26 orthologous groups of one pathway present.

- AlaS, Alanyl-tRNA synthetase (COG0013; EC 6.1.1.7): KA717_08940 (UXE62811.1, 877 aa)
- AsnS, Aspartyl/asparaginyl-tRNA synthetase (COG0017; EC 6.1.1.22): KA717_16275 (UXE63959.1, 463 aa)
- ArgS, Arginyl-tRNA synthetase (COG0018; EC 6.1.1.19): KA717_18970 (UXE64373.1, 588 aa)
- AspS, Aspartyl-tRNA synthetase (COG0173; EC 6.1.1.12): KA717_02300 (UXE61791.1, 597 aa)
- CysS, Cysteinyl-tRNA synthetase (COG0215; EC 6.1.1.16): KA717_04450 (UXE64548.1, 482 aa)
- GatA, Asp-tRNAAsn/Glu-tRNAGln amidotransferase A subunit or related amidase (COG0154; EC 6.3.5.7): KA717_15890 (UXE63894.1, 481 aa), KA717_31845 (UXE60186.1, 466 aa)
- GatB, Asp-tRNAAsn/Glu-tRNAGln amidotransferase B subunit (COG0064): KA717_22005 (UXE58702.1, 494 aa)
- GatC, Asp-tRNAAsn/Glu-tRNAGln amidotransferase C subunit (COG0721): KA717_33540 (UXE60422.1, 98 aa)
- GlyS, Glycyl-tRNA synthetase beta subunit (COG0751; EC 6.1.1.14): KA717_34935 (UXE60654.1, 714 aa)
- GlyQ, Glycyl-tRNA synthetase alpha subunit (COG0752; EC 6.1.1.14): KA717_15570 (UXE64676.1, 297 aa)
- HisS, Histidyl-tRNA synthetase (COG0124; EC 6.1.1.21): KA717_24990 (UXE59166.1, 427 aa)
- IleS, Isoleucyl-tRNA synthetase (COG0060; EC 6.1.1.5): KA717_09430 (UXE62891.1, 958 aa)
- LeuS, Leucyl-tRNA synthetase (COG0495; EC 6.1.1.4): KA717_35145 (UXE60688.1, 857 aa)
- LysU, Lysyl-tRNA synthetase (class II) (COG1190; EC 6.1.1.6): KA717_24455 (UXE59088.1, 519 aa)
- MetG, Methionyl-tRNA synthetase (COG0143; EC 6.1.1.10): KA717_18490 (UXE64289.1, 536 aa)
- PheS, Phenylalanyl-tRNA synthetase alpha subunit (COG0016; EC 6.1.1.20): KA717_15760 (UXE64679.1, 331 aa)
- PheT, Phenylalanyl-tRNA synthetase beta subunit (COG0072; EC 6.1.1.20): KA717_00285 (UXE61495.1, 808 aa)
- ProS, Prolyl-tRNA synthetase (COG0442; EC 6.1.1.15): KA717_10720 (UXE63093.1, 602 aa)
- SerS, Seryl-tRNA synthetase (COG0172; EC 6.1.1.11): KA717_00095 (UXE61475.1, 428 aa)
- TrpS, Tryptophanyl-tRNA synthetase (COG0180; EC 6.1.1.2): KA717_35860 (UXE60800.1, 335 aa)
- TyrS, Tyrosyl-tRNA synthetase (COG0162; EC 6.1.1.1): KA717_13780 (UXE63581.1, 408 aa)
- ThrS, Threonyl-tRNA synthetase (COG0441; EC 6.1.1.3): KA717_35585 (UXE60755.1, 604 aa)
- ValS, Valyl-tRNA synthetase (COG0525; EC 6.1.1.9): KA717_05820 (UXE62321.1, 906 aa)
Not found in this genome: GRS1 (COG0423), LysS (COG1384), SepRS (COG2024)

Pathway or system: Aminoacyl-tRNA synthetases.
